Organism: Arabidopsis lyrata
Source: AlyrataCyc enzyme list, placed on PMN pathways by enzyme name (computationally predicted pathway/genome database)

Reactions in order:
1. S-adenosyl-L-methionine + O-phosphoethanolamine => H+ + S-adenosyl-L-homocysteine + N-methylethanolamine phosphate (EC 2.1.1.103)
   enzyme: phosphoethanolamine N-methyltransferase, encoded by AL6G25160, AL3G31150, AL1G55250, AL2G33350, AL1G14070, AL6G15980
2. S-adenosyl-L-methionine + N-methylethanolamine phosphate => H+ + N-dimethylethanolamine phosphate + S-adenosyl-L-homocysteine (EC 2.1.1.103)
   no enzyme is linked to this step in the database
3. S-adenosyl-L-methionine + N-dimethylethanolamine phosphate => H+ + phosphocholine + S-adenosyl-L-homocysteine (EC 2.1.1.103)
   no enzyme is linked to this step in the database
4. H+ + phosphocholine + CTP => CDP-choline + diphosphate (EC 2.7.7.15)
   enzyme: CTP:phosphocholine cytidylyltransferase, encoded by AL4G27630, AL7G40570
5. a 1,2-diacyl-sn-glycerol + CDP-choline => a phosphatidylcholine + CMP + H+ (EC 2.7.8.2)
   enzyme: diacylglycerol cholinephosphotransferase, encoded by AL5G14090, AL990U10010, AL1G25300

Genes (11): AL6G25160, AL3G31150, AL1G55250, AL2G33350, AL1G14070, AL6G15980, AL4G27630, AL7G40570, AL5G14090, AL990U10010, AL1G25300

Pathway name: phosphatidylcholine biosynthesis II

Identifier: PWY4FS-2
Pathway class: Phosphatidylcholine Biosynthesis
Evidence in the reference record: experimental
References: PMID 11115895, 16666464, 16666397, 7998981

Summary (from the reference record of this pathway):
Phosphatidylcholine is one of the major constituents of membrane phospholipids (see superpathway of phospholipid biosynthesis II (plants)). The phosphatidylcholine biosynthetic pathways vary among different organisms. There are at least four alternative routes have been reported in plants. Two additional routes were reported in animals[PMID 438165] and bacteria[PMID 10858449]. 1) The Kennedy pathway (phosphatidylcholine biosynthesis I) depends on choline kinase and on the availability of choline. 2) The second pathway (depicted here) depends on three consecutive N-methylation steps that are carried out on phospho-bases, phosphoethanolamine, phospho-N-methylethanolamine, and phospho-N-dimethylethanolamine. 3) The third pathway (phosphatidylcholine biosynthesis III) depends on an initial N-methylation with phospho-base phosphoethanolamine, and followed by two downstream N-methylations on phosphatidyl-bases, phosphatidyl-N-methylethanolamine and phosphatidyl-N-dimethylethanolamine. In plants, phosphatidyl-N-methylethanolamine is believed to be derived from CDP-methylethanolamine, whereas in animals, it is a direct methylation product from phosphatidylethanolamine[PMID 438165]. 4) The forth pathway (phosphatidylcholine biosynthesis IV) depends on two N-methylations with phospho-base phosphoethanolamine and phospho-N-methylethanolamine, followed by a downstream N-methylation on phosphatidyl-base phosphatidyl-N-dimethylethanolamine. Radio tracer experiments with crude cell extracts suggested such a pathway in Lemna and carrot[PMID 16666464], but not in soybean. An Arabidopsis gene (AtNMT1) was isolated through functional complementation of a yeast mutant deficient in phosphatidylcholine. Assay of the AtNMT1 recombinant enzyme indicated that it catalyzes three sequential methylations of phosphoethanolamine to form phosphocholine[PMID 11115895].
